Aliivibrio_sp__A23_bc67__testmultiplegenomes_RAST_fbamodel_SEED_model (TheMEMOLab/SalmonMicrobialGenomeAtlas_SMGA): Exchange and demand reactions
Organism: Aliivibrio sp.
130 reactions.

Boundary reactions, extracellular_0, both ways: H+; Adenosine; Fumarate; Ornithine; Succinate; L-methionine R-oxide; Pb; Deoxyuridine; PPi; Putrescine; Salicin; L-Proline; Na+; Cd2+; Cbl; L-Lysine; Cadaverine; Inosine; GLUM; D-Fructose; Glycerol-3-phosphate; L-Glutamate; Cytidine; Ca2+; Cu2+; Thymidine; D-Mannitol; Cys-Gly; NH3; L-Arginine; Ni2+; Maltose; K+; Nicotinamide ribonucleotide; Glycerol; Phosphate; D-glucose-6-phosphate; L-Methionine; Deoxyadenosine; Zn2+; Uridine; Palmitate; L-Histidine; Deoxycytidine; Sucrose; Melibiose; Dulcose; Spermidine; L-Serine; Carnitine; Acetate; D-Methionine; L-Aspartate; N-Acetyl-D-glucosamine; L-Alanine; Gly-Cys; Ursin; Deoxyguanosine; XAN; Phenylpropanoate; Deoxyinosine; Amylotriose; Sorbitol; Heme; D-Alanine; Cytosine; Mg; D-Mannose; Fe2+; BET; Formate; Sulfate; fe3; Myristic acid; Phosphonate; L-Methionine S-oxide; Hg2+; D-Glucose; TRHL; D-Ribose; HYXN; Maltohexaose; L-Tyrosine; O2; Vitamin B12; Choline; Uracil; ocdca; Methanol; Thiamin; L-Malate; L-Fucose 1-phosphate; D-mannose-6-phosphate; tungstate; Ciliatine; Chitobiose; Calomide; Ala-Ala; N-Acetylmuramate; Cl-; Oxalate; Enterobactin; Fe-enterochlin; CO2; Methane; H2; H2O; Pyridoxal; Folate; L-Asparagine; L-Leucine; L-Phenylalanine; Riboflavin; BIOT; L-Valine; S-Adenosyl-L-methionine; L-Cysteine; L-Glutamine; L-Isoleucine; Niacin; Glycine; L-Tryptophan; L-Threonine; PAN; Ethanol; Co2+; Mn2+.
Boundary reactions, cytosol_0, both ways: 4-5-dihydroxy-2-3-pentanedione; S-Adenosyl-4-methylthio-2-oxobutanoate; Biomass.